# Alanine, aspartate and glutamate metabolism - Paenibacillus sabinae
KEGG pathway psab00250
Organism: Paenibacillus sabinae (Prokaryotes > Bacteria > Bacilli > Paenibacillus)
The steps and any description are KEGG's general ones. This genome's genes are matched to them by orthology.
Class: Metabolism > Amino acid metabolism

## Reactions
- L-Glutamate <=> Ammonia + 2-Oxoglutarate. L-Glutamate + NAD+ + H2O <=> 2-Oxoglutarate + Ammonia + NADH + H+ (R00243, EC 1.4.1.2). Catalysed by glutamate dehydrogenase: PSAB_12720.
- L-Glutamate <=> Ammonia + 2-Oxoglutarate. L-Glutamate + NADP+ + H2O <=> 2-Oxoglutarate + Ammonia + NADPH + H+ (R00248, EC 1.4.1.13). Catalysed by glutamate synthase (NADPH) large chain: PSAB_04930; glutamate synthase (NADPH) small chain: PSAB_01395, PSAB_13920.
- L-Glutamine + 2-Oxoglutarate => L-Glutamate. 2 L-Glutamate + NADP+ <=> L-Glutamine + 2-Oxoglutarate + NADPH + H+ (R00114, EC 1.4.1.13). Catalysed by glutamate synthase (NADPH) large chain: PSAB_04930; glutamate synthase (NADPH) small chain: PSAB_01395, PSAB_13920.
- L-Glutamate => L-Glutamine. ATP + L-Glutamate + Ammonia <=> ADP + Orthophosphate + L-Glutamine (R00253, EC 6.3.1.2). Catalysed by glutamine synthetase: PSAB_14080, PSAB_08210.
- L-Glutamine => Ammonia + L-Glutamate. L-Glutamine + H2O <=> L-Glutamate + Ammonia (R00256, EC 3.5.1.2, 6.3.5.5). Catalysed by carbamoyl-phosphate synthase large subunit: PSAB_17260; carbamoyl-phosphate synthase small subunit: PSAB_17265; phosphoribosylformylglycinamidine synthase subunit PurQ / glutaminase: PSAB_03080.
- L-Glutamine => Carbamoyl phosphate. 2 ATP + L-Glutamine + HCO3- + H2O <=> 2 ADP + Orthophosphate + L-Glutamate + Carbamoyl phosphate (R00575, EC 6.3.5.5). Catalysed by carbamoyl-phosphate synthase large subunit: PSAB_17260; carbamoyl-phosphate synthase small subunit: PSAB_17265.
- 2-Oxoglutaramate => 2-Oxoglutarate. 2-Oxoglutaramate + H2O <=> 2-Oxoglutarate + Ammonia (R00269, EC 3.5.1.3). Catalysed by omega-amidase: PSAB_02395.
- L-Glutamine => D-Glucosamine 6-phosphate. L-Glutamine + D-Fructose 6-phosphate <=> L-Glutamate + D-Glucosamine 6-phosphate (R00768, EC 2.6.1.16). Catalysed by glutamine---fructose-6-phosphate transaminase (isomerizing): PSAB_21390.
- L-Glutamine => 5-Phosphoribosylamine. 5-Phosphoribosylamine + Diphosphate + L-Glutamate <=> L-Glutamine + 5-Phospho-alpha-D-ribose 1-diphosphate + H2O (R01072, EC 2.4.2.14). Catalysed by amidophosphoribosyltransferase: PSAB_03090.
- Pyruvate => L-Alanine. L-Alanine + NAD+ + H2O <=> Pyruvate + Ammonia + NADH + H+ (R00396, EC 1.4.1.1). Catalysed by alanine dehydrogenase: PSAB_01115, PSAB_05745.
- L-Alanine => Pyruvate. L-Alanine + Glyoxylate <=> Pyruvate + Glycine (R00369, EC 2.6.1.44). Catalysed by alanine-glyoxylate transaminase / (R)-3-amino-2-methylpropionate-pyruvate transaminase: PSAB_01945.
- 2-Oxosuccinamate => Oxaloacetate. 2-Oxosuccinamate + H2O <=> Oxaloacetate + Ammonia (R00348, EC 3.5.1.3). Catalysed by omega-amidase: PSAB_02395.
- L-Aspartate <=> Oxaloacetate. L-Aspartate + 2-Oxoglutarate <=> Oxaloacetate + L-Glutamate (R00355, EC 2.6.1.1). Catalysed by aspartate aminotransferase: PSAB_21165.
- L-Aspartate => Oxaloacetate. L-Aspartate + H2O + Oxygen <=> Oxaloacetate + Ammonia + Hydrogen peroxide (R00357, EC 1.4.3.16). Catalysed by L-aspartate oxidase: PSAB_00285.
- L-Aspartate => Fumarate. L-Aspartate <=> Fumarate + Ammonia (R00490, EC 4.3.1.1). Catalysed by aspartate ammonia-lyase: aspA (PSAB_11955).
- L-Aspartate <=> L-Asparagine. ATP + L-Aspartate + L-Glutamine + H2O <=> AMP + Diphosphate + L-Asparagine + L-Glutamate (R00578, EC 6.3.5.4). Catalysed by asparagine synthase (glutamine-hydrolysing): PSAB_04125, PSAB_18660.
- L-Aspartate => N6-(1,2-Dicarboxyethyl)-AMP. GTP + IMP + L-Aspartate <=> GDP + Orthophosphate + N6-(1,2-Dicarboxyethyl)-AMP (R01135, EC 6.3.4.4). Catalysed by adenylosuccinate synthase: PSAB_24060.
- N6-(1,2-Dicarboxyethyl)-AMP => Fumarate. N6-(1,2-Dicarboxyethyl)-AMP <=> Fumarate + AMP (R01083, EC 4.3.2.2). Catalysed by adenylosuccinate lyase: PSAB_03065.
- L-Aspartate => N-Carbamoyl-L-aspartate. Carbamoyl phosphate + L-Aspartate <=> Orthophosphate + N-Carbamoyl-L-aspartate (R01397, EC 2.1.3.2). Catalysed by aspartate carbamoyltransferase catalytic subunit: PSAB_17275.
- L-Aspartate => N-(L-Arginino)succinate. ATP + L-Citrulline + L-Aspartate <=> AMP + Diphosphate + N-(L-Arginino)succinate (R01954, EC 6.3.4.5). Catalysed by argininosuccinate synthase: PSAB_22220.
- N-(L-Arginino)succinate => Fumarate. N-(L-Arginino)succinate <=> Fumarate + L-Arginine (R01086, EC 4.3.2.1). Catalysed by argininosuccinate lyase: PSAB_22215.
